A KEGG organism pathway
Organism: Fomitiporia mediterranea (Eukaryotes > Fungi > Basidiomycetes > Agaricomycetes)
The steps and any description are KEGG's general ones. This genome's genes are matched to them by orthology.

Interactions and regulation (reference wiring, genes placed by orthology):
  FOMMEDRAFT_97667 [VPS45] binds FOMMEDRAFT_168848 [RBSN].
  FOMMEDRAFT_21472 [CHMP5] binds FOMMEDRAFT_19504 [VPS4].
  FOMMEDRAFT_19504 [VPS4] binds FOMMEDRAFT_167300 [VTA1].
  FOMMEDRAFT_109799 [CHMP7] binds FOMMEDRAFT_158374 [CHMP4A_B].
  FOMMEDRAFT_158374 [CHMP4A_B] binds FOMMEDRAFT_144555 [PDCD6IP].
  FOMMEDRAFT_21931 [CHMP1] binds the complex of FOMMEDRAFT_19504 [VPS4] + FOMMEDRAFT_167300 [VTA1] and FOMMEDRAFT_145117 [CHMP2A].
  FOMMEDRAFT_107311 [HGS] binds FOMMEDRAFT_74561 [STAM].

Genes:
  FOMMEDRAFT_168107: CPS1 protein [K07941]
  FOMMEDRAFT_98391: SAICAR synthase-like protein [K00889; EC 2.7.1.68]
  FOMMEDRAFT_142749: phospholipase D [K01115; EC 3.1.4.4]
  FOMMEDRAFT_97626: phospholipase D [K01115; EC 3.1.4.4]
  FOMMEDRAFT_115867: clathrin heavy chain [K04646]
  FOMMEDRAFT_83249: Adaptor protein complex AP-2 alpha subunit [K11824]
  FOMMEDRAFT_104422: Adaptor protein complex beta subunit [K11825]
  FOMMEDRAFT_88067: clathrin adaptor, mu subunit [K11826]
  FOMMEDRAFT_169601: clathrin coat assembly protein ap17 [K11827]
  FOMMEDRAFT_122221: BAR-domain-containing protein [K12562]
  FOMMEDRAFT_91102: ENTH-domain-containing protein [K12471]
  FOMMEDRAFT_124323: hypothetical protein [K12472]
  FOMMEDRAFT_18403: hypothetical protein [K19366]
  FOMMEDRAFT_117411: HECT-domain-containing protein [K10591; EC 2.3.2.26]
  FOMMEDRAFT_144346: WH1-domain-containing protein [K23612]
  FOMMEDRAFT_99057: Actin/actin-like protein [K17260]
  FOMMEDRAFT_103037: actin binding protein [K18584]
  FOMMEDRAFT_124546: actin-related protein ARPC3 [K05757]
  FOMMEDRAFT_122862: actin-related protein ARPC2 [K05758]
  FOMMEDRAFT_169456: actin-related protein ARPC3 [K05756]
  FOMMEDRAFT_108293: arp2/3 complex [K05755]
  FOMMEDRAFT_139721: actin-related protein ARPC5 [K05754]
  FOMMEDRAFT_124771: heat shock protein HSS1 [K03283]
  FOMMEDRAFT_18191: heat shock protein 70 [K03283]
  FOMMEDRAFT_129814: F-actin capping protein, alpha subunit [K10364]
  FOMMEDRAFT_117353: F-actin capping protein, beta subunit [K10365]
  FOMMEDRAFT_144988: Metallo-dependent phosphatase [K18467]
  FOMMEDRAFT_168445: vacuolar protein sorting-associated protein 26 [K18466]
  FOMMEDRAFT_19740: vacuolar protein sorting-associated protein 35 [K18468]
  FOMMEDRAFT_85303: Phox-like protein [K17918]
  FOMMEDRAFT_170050: cysteine proteinase [K11839; EC 3.4.19.12]
  FOMMEDRAFT_75427: Mov34/MPN/PAD-1 [K11866; EC 3.4.19.12]
  FOMMEDRAFT_86688: Mov34-domain-containing protein [K11866; EC 3.4.19.12]
  FOMMEDRAFT_122462: ras-domain-containing protein [K07897; EC 3.6.5.2]
  FOMMEDRAFT_19344: hypothetical protein [K07897; EC 3.6.5.2]
  FOMMEDRAFT_107311: ubiquitin binding protein [K12182]
  FOMMEDRAFT_74561: hypothetical protein [K04705]
  FOMMEDRAFT_153369: UEV-domain-containing protein [K12183]
  FOMMEDRAFT_159986: VPS28-domain-containing protein [K12184]
  FOMMEDRAFT_93414: VPS28-domain-containing protein [K12184]
  FOMMEDRAFT_170739: winged helix DNA-binding domain-containing protein [K12188]
  FOMMEDRAFT_105283: hypothetical protein [K12190]
  FOMMEDRAFT_137803: ESCRT-II complex, vps25 subunit [K12189]
  FOMMEDRAFT_167148: hypothetical protein [K12195]
  FOMMEDRAFT_158374: hypothetical protein [K12194]
  FOMMEDRAFT_89532: vacuolar sorting protein Vps24 [K12193]
  FOMMEDRAFT_145117: vacuolar sorting protein DID4 [K12191]
  FOMMEDRAFT_109799: Snf7-domain-containing protein [K15053]
  FOMMEDRAFT_19504: AAA-domain-containing protein [K12196]
  FOMMEDRAFT_167300: DUF605-domain-containing protein [K12199]
  FOMMEDRAFT_21931: hypothetical protein [K12197]
  FOMMEDRAFT_21472: hypothetical protein [K12198]
  FOMMEDRAFT_161638: DUF292-domain-containing protein [K19476]
  FOMMEDRAFT_144555: BRO1-domain-containing protein [K12200]
  FOMMEDRAFT_101108: hypothetical protein [K17917]
  FOMMEDRAFT_96248: small GTPase-binding protein [K04513]
  FOMMEDRAFT_143148: ras-domain-containing protein [K07888, K07889]
  FOMMEDRAFT_168848: hypothetical protein [K12481]
  FOMMEDRAFT_97667: vacuolar protein sorting-associated protein 45 [K12479]
  FOMMEDRAFT_82758: lipid binding protein [K17919]
  FOMMEDRAFT_107155: GTP-binding protein SAS1 [K07901]
  FOMMEDRAFT_104478: kinesin heavy chain [K10396; EC 5.6.1.3]
  FOMMEDRAFT_26993: small GTPase Cdc42 [K04393]
  FOMMEDRAFT_165785: ArfGap-domain-containing protein [K12486]
  FOMMEDRAFT_126649: ArfGap-domain-containing protein [K12492]
  FOMMEDRAFT_114090: ArfGap-domain-containing protein [K12493]
  FOMMEDRAFT_133996: hypothetical protein [K12494]
  FOMMEDRAFT_88337: Sec7-domain-containing protein [K18442]
  FOMMEDRAFT_145161: Sec7-domain-containing protein [K18443]
  FOMMEDRAFT_29893: ARF/SAR [K07937]
  FOMMEDRAFT_104720: actin-like ATPase domain-containing protein [K03283]

Compounds on the reference map, across all species:
GDP; GTP; 1-Phosphatidyl-1D-myo-inositol 3-phosphate; 1-Phosphatidyl-D-myo-inositol 4,5-bisphosphate; Phosphatidylinositol-3,4,5-trisphosphate; 1-Phosphatidyl-1D-myo-inositol 3,5-bisphosphate

This pathway is Endocytosis - Fomitiporia mediterranea.
KEGG pathway fme04144
Class: Cellular Processes > Transport and catabolism

Endocytosis is a mechanism for cells to remove ligands, nutrients, and plasma membrane (PM) proteins, and lipids from the cell surface, bringing them into the cell interior. Transmembrane proteins entering through clathrin-dependent endocytosis (CDE) have sequences in their cytoplasmic domains that bind to the APs (adaptor-related protein complexes) and enable their rapid removal from the PM. In addition to APs and clathrin, there are numerous accessory proteins including dynamin. Depending on the various proteins that enter the endosome membrane, these cargoes are sorted to distinct destinations. Some cargoes, such as nutrient receptors, are recycled back to the PM. Ubiquitylated membrane proteins, such as activated growth-factor receptors, are sorted into intraluminal vesicles and eventually end up in the lysosome lumen via multivesicular endosomes (MVEs). There are distinct mechanisms of clathrin-independent endocytosis (CIE) depending upon the cargo and the cell type.

Related pathways:
  Phosphatidylinositol signaling system; SNARE interactions in vesicular transport
